Ints12
Organism: Rattus norvegicus (translated from human by orthology)
Identifier: A0A0H2UHJ4

Regulation collected from pathway and interaction resources:
A0A0G2JSI8 regulates transcription of Ints12 [HTRIdb; PMID 20610535]